A KEGG organism pathway
Organism: Macrotis lagotis (bilby) (Eukaryotes > Animals > Mammals > other Metatheria)
Genes are placed on KEGG's reference pathway by orthology. The organism may not use every step.
Only part of this genome's gene assignments is listed here.

Interactions and regulation (reference wiring, genes placed by orthology)
* Key: -> activation, -| inhibition, => induced expression, =| repressed expression, --- binding, -+- dissociation, ..> indirect effect, -/- lost interaction, ... state change.
* HTT -/- REST
* the complex of REST + RCOR1 + SIN3A + HDAC2/HDAC1 =| BDNF
* HTT -/- the complex of CLTA group (CLTA, CLTB, CLTCL1, CLTC) + AP2A1 group (AP2A1, AP2A2, AP2B1, AP2M1, AP2S1)
* HTT -> MAPK9/MAPK10/MAPK8
* MAPK9/MAPK10/MAPK8 -| KIF5B group (KIF5B, KIF5C, KIF5A, KLC1, KLC3, KLC2, KLC4) (phosphorylation)
* IFT57 -> CASP3/141517643 [CASP3]
* the complex of CREB1 group (CREB1, CREB3L2, CREB3, CREB3L3, CREB3L4, CREB3L1, CREB5) + HTT + TAF4B/TAF4 -/- PPARGC1A
* PPARGC1A -/- NRF1; SOD2; GPX1 group (GPX1, GPX8, GPX3, GPX7, GPX2)
* HTT -| STX1A
* STX1A -| CACNA1B
* the complex of HTT + TP53 => BAX; BBC3
* L-Glutamate -> GRM5; GRIN1/GRIN2B; GRIA1 group (GRIA1, GRIA2, GRIA3, GRIA4)
* GRM5 -> 141496428 [GNAQ]
* 141496428 [GNAQ] -> PLCB4 group (PLCB4, PLCB1, PLCB3, PLCB2)
* PLCB4 group -> D-myo-Inositol 1,4,5-trisphosphate
* D-myo-Inositol 1,4,5-trisphosphate -> ITPR1
* DLG4 -> GRIN1/GRIN2B
* HTT -> ITPR1
* HTT -| SDHA group (SDHA, SDHB, SDHC, SDHD); UQCRFS1 group (UQCRFS1, CYC1, UQCRC1, UQCRC2, UQCRH, UQCR10, UQCR11)
* HTT -| KCNJ10 (indirect effect)
* the complex of ERN1 + TRAF2 -> MAP3K5
* MAP3K5 -> MAP2K7
* MAP2K7 -> MAPK9/MAPK10/MAPK8 (phosphorylation)
* HTT -> MAP3K10
* HTT -| the complex of PSMA6 group (PSMA6, PSMA2, PSMA4, PSMA7, PSMA5, PSMA1, PSMA3, PSMB6, PSMB7, PSMB3, PSMB2, PSMB5, PSMB1, PSMB4, 141498477 [PSMA7]) + PSMC2 group (PSMC2, PSMC1, PSMC4, PSMC6, PSMC3, PSMC5, PSMD2, PSMD1, PSMD3, PSMD12, PSMD11, PSMD6, PSMD7, PSMD13, PSMD14, PSMD8, SEM1)
* MAP3K10 -> MAP2K7 (phosphorylation)
* APAF1 -> CASP9
* CASP9 -> CASP3/141517643 [CASP3]
* MTOR -| the complex of ULK1/ULK2 + ATG13 + RB1CC1 + ATG101 (phosphorylation)
* HTT -| BECN1
* ATG2B/ATG2A --- WIPI2/WIPI1
* RB1CC1 -> the complex of BECN1 + PIK3R4 + NRBF2 + PIK3C3 + ATG14 (phosphorylation)
* the complex of BECN1 + PIK3R4 + NRBF2 + PIK3C3 + ATG14 -> 1-Phosphatidyl-1D-myo-inositol 3-phosphate
* 1-Phosphatidyl-1D-myo-inositol 3-phosphate -> WIPI2/WIPI1

Genes
* SDHA (141501931): succinate dehydrogenase (ubiquinone) flavoprotein subunit [K00234; EC 1.3.5.1]
* SDHB (141509080): succinate dehydrogenase (ubiquinone) iron-sulfur subunit [K00235; EC 1.3.5.1]
* SDHC (141488241): succinate dehydrogenase (ubiquinone) cytochrome b560 subunit [K00236]
* SDHD (141508247): succinate dehydrogenase (ubiquinone) membrane anchor subunit [K00237]
* UQCRFS1 (141505532): ubiquinol-cytochrome c reductase iron-sulfur subunit [K00411; EC 7.1.1.8]
* CYC1 (141500151): ubiquinol-cytochrome c reductase cytochrome c1 subunit [K00413]
* UQCRC1 (141495944): ubiquinol-cytochrome c reductase core subunit 1 [K00414]
* UQCRC2 (141502161): ubiquinol-cytochrome c reductase core subunit 2 [K00415]
* UQCRH (141512529): ubiquinol-cytochrome c reductase subunit 6 [K00416]
* UQCR10 (141501889): ubiquinol-cytochrome c reductase subunit 9 [K00419]
* UQCR11 (141501039): ubiquinol-cytochrome c reductase subunit 10 [K00420]
* GPX1 (141495983): glutathione peroxidase [K00432; EC 1.11.1.9]
* GPX8 (141498289): glutathione peroxidase [K00432; EC 1.11.1.9]
* GPX3 (141506123): glutathione peroxidase [K00432; EC 1.11.1.9]
* GPX7 (141512461): glutathione peroxidase [K00432; EC 1.11.1.9]
* GPX2 (141522579): glutathione peroxidase [K00432; EC 1.11.1.9]
* PIK3C3 (141503107): phosphatidylinositol 3-kinase [K00914; EC 2.7.1.137]
* APAF1 (141515243): apoptotic protease-activating factor [K02084]
* 141488389: F-type H+-transporting ATPase subunit b [K02127]
* ATP5PB (141488393): F-type H+-transporting ATPase subunit b [K02127]
* ATP5MC3 (141507729): F-type H+-transporting ATPase subunit c [K02128]
* ATP5MC1 (141513904): F-type H+-transporting ATPase subunit c [K02128]
* ATP5MC2 (141514732): F-type H+-transporting ATPase subunit c [K02128]
* 141515299: F-type H+-transporting ATPase subunit c [K02128]
* ATP5PF (141506822): F-type H+-transporting ATPase subunit 6 [K02131]
* ATP5F1A (141497311): F-type H+-transporting ATPase subunit alpha [K02132]
* ATP5F1B (141515080): F-type H+-transporting ATPase subunit beta [K02133; EC 7.1.2.2]
* ATP5F1D (141500940): F-type H+-transporting ATPase subunit delta [K02134]
* 141490188: F-type H+-transporting ATPase subunit epsilon [K02135]
* ATP5F1E (141504950): F-type H+-transporting ATPase subunit epsilon [K02135]
* ATP5F1C (141493190): F-type H+-transporting ATPase subunit gamma [K02136]
* ATP5PO (141506881): F-type H+-transporting ATPase subunit O [K02137]
* 141511409: F-type H+-transporting ATPase subunit O [K02137]
* ATP5PD (141514110): F-type H+-transporting ATPase subunit d [K02138]
* BAX (141509889): apoptosis regulator BAX [K02159]
* 141517643: caspase 3 [K02187; EC 3.4.22.56]
* CASP3 (141517644): caspase 3 [K02187; EC 3.4.22.56]
* COX4I1 (141498608): cytochrome c oxidase subunit 4 [K02263]
* COX4I2 (141505732): cytochrome c oxidase subunit 4 [K02263]
* COX5A (141520846): cytochrome c oxidase subunit 5a [K02264]
* COX5B (141504779): cytochrome c oxidase subunit 5b [K02265]
* COX6A1 (141501739): cytochrome c oxidase subunit 6a [K02266]
* 141489990: cytochrome c oxidase subunit 6B1-like [K02267]
* COX6B2 (141510060): cytochrome c oxidase subunit 6B2 [K02267]
* 141493437: cytochrome c oxidase subunit 6c [K02268]
* COX6C (141497773): cytochrome c oxidase subunit 6c [K02268]
* 141505279: cytochrome c oxidase subunit 7A2, mitochondrial-like [K02270]
* 141490189: cytochrome c oxidase subunit 7b [K02271]
* COX7B (141497844): cytochrome c oxidase subunit 7b [K02271]
* 141504789: cytochrome c oxidase subunit 7c [K02272]
* PSMA1 (141518314): 20S proteasome subunit alpha 6 [K02725; EC 3.4.25.1]
* PSMA2 (141496654): 20S proteasome subunit alpha 2 [K02726; EC 3.4.25.1]
* PSMA3 (141522448): 20S proteasome subunit alpha 7 [K02727; EC 3.4.25.1]
* PSMA4 (141520724): 20S proteasome subunit alpha 3 [K02728; EC 3.4.25.1]
* PSMA5 (141488346): 20S proteasome subunit alpha 5 [K02729; EC 3.4.25.1]
* PSMA6 (141506535): 20S proteasome subunit alpha 1 [K02730; EC 3.4.25.1]
* 141498477: 20S proteasome subunit alpha 4 [K02731; EC 3.4.25.1]
* PSMA7 (141504973): 20S proteasome subunit alpha 4 [K02731; EC 3.4.25.1]
* PSMB1 (141488211): 20S proteasome subunit beta 6 [K02732; EC 3.4.25.1]
* PSMB2 (141508687): 20S proteasome subunit beta 4 [K02734; EC 3.4.25.1]
* PSMB3 (141513856): 20S proteasome subunit beta 3 [K02735; EC 3.4.25.1]
* PSMB4 (141488612): 20S proteasome subunit beta 7 [K02736; EC 3.4.25.1]
* PSMB5 (141521894): 20S proteasome subunit beta 5 [K02737; EC 3.4.25.1]
* PSMB6 (141514520): 20S proteasome subunit beta 1 [K02738; EC 3.4.25.1]
* PSMB7 (141505627): 20S proteasome subunit beta 2 [K02739; EC 3.4.25.1]
* POLR2A (141514563): DNA-directed RNA polymerase II subunit RPB1 [K03006; EC 2.7.7.6]
* POLR2L (141518598): DNA-directed RNA polymerases I, II, and III subunit RPABC5 [K03007]
* POLR2J (141488965): DNA-directed RNA polymerase II subunit RPB11 [K03008]
* POLR2B (141517897): DNA-directed RNA polymerase II subunit RPB2 [K03010; EC 2.7.7.6]
* POLR2C (141505419): DNA-directed RNA polymerase II subunit RPB3 [K03011]
* 141520074: DNA-directed RNA polymerase II subunit RPB3 [K03011]
* 141511726: DNA-directed RNA polymerase II subunit RPB4 [K03012]
* POLR2E (141500933): DNA-directed RNA polymerases I, II, and III subunit RPABC1 [K03013]
* POLR2F (141515389): DNA-directed RNA polymerases I, II, and III subunit RPABC2 [K03014]
* POLR2G (141516642): DNA-directed RNA polymerase II subunit RPB7 [K03015]
* POLR2H (141489020): DNA-directed RNA polymerases I, II, and III subunit RPABC3 [K03016]
* PSMD2 (141489024): 26S proteasome regulatory subunit N1 [K03028]
* PSMD14 (141507837): 26S proteasome regulatory subunit N11 [K03030]
* PSMD8 (141509460): 26S proteasome regulatory subunit N12 [K03031]
* PSMD1 (141489056): 26S proteasome regulatory subunit N2 [K03032]
* PSMD3 (141513822): 26S proteasome regulatory subunit N3 [K03033]
* PSMD12 (141514185): 26S proteasome regulatory subunit N5 [K03035]
* PSMD11 (141488681): 26S proteasome regulatory subunit N6 [K03036]
* PSMD6 (141496345): 26S proteasome regulatory subunit N7 [K03037]
* PSMD7 (141497581): 26S proteasome regulatory subunit N8 [K03038]
* PSMD13 (141518543): 26S proteasome regulatory subunit N9 [K03039]
* PSMC2 (141493098): 26S proteasome regulatory subunit T1 [K03061]
* PSMC1 (141522249): 26S proteasome regulatory subunit T2 [K03062]
* PSMC4 (141509412): 26S proteasome regulatory subunit T3 [K03063]
* PSMC6 (141506512): 26S proteasome regulatory subunit T4 [K03064]
* PSMC3 (141518523): 26S proteasome regulatory subunit T5 [K03065]
* PSMC5 (141514030): 26S proteasome regulatory subunit T6 [K03066]
* TBPL1 (141487987): transcription initiation factor TFIID TATA-box-binding protein [K03120]
* TBP (141488213): transcription initiation factor TFIID TATA-box-binding protein [K03120]
* TAF4B (141500115): transcription initiation factor TFIID subunit 4 [K03129]
* TAF4 (141504967): transcription initiation factor TFIID subunit 4 [K03129]
* TRAF2 (141505114): TNF receptor-associated factor 2 [K03173; EC 2.3.2.27]
* NDUFS1 (141491027): NADH dehydrogenase (ubiquinone) Fe-S protein 1 [K03934; EC 7.1.1.2]
* NDUFS2 (141488233): NADH dehydrogenase (ubiquinone) Fe-S protein 2 [K03935; EC 7.1.1.2]
* NDUFS3 (141518529): NADH dehydrogenase (ubiquinone) Fe-S protein 3 [K03936; EC 7.1.1.2]
* NDUFS4 (141500739): NADH dehydrogenase (ubiquinone) Fe-S protein 4 [K03937]
* NDUFS5 (141508737): NADH dehydrogenase (ubiquinone) Fe-S protein 5 [K03938]
* NDUFS6 (141502999): NADH dehydrogenase (ubiquinone) Fe-S protein 6 [K03939]
* NDUFS7 (141500958): NADH dehydrogenase (ubiquinone) Fe-S protein 7 [K03940; EC 7.1.1.2]
* NDUFS8 (141518673): NADH dehydrogenase (ubiquinone) Fe-S protein 8 [K03941; EC 7.1.1.2]
* NDUFV1 (141516617): NADH dehydrogenase (ubiquinone) flavoprotein 1 [K03942; EC 7.1.1.2]
* NDUFV2 (141498434): NADH dehydrogenase (ubiquinone) flavoprotein 2 [K03943; EC 7.1.1.2]
* NDUFV3 (141506807): NADH dehydrogenase (ubiquinone) flavoprotein 3 [K03944]
* NDUFA1 (141498250): NADH dehydrogenase (ubiquinone) 1 alpha subcomplex subunit 1 [K03945]
* NDUFA2 (141506259): NADH dehydrogenase (ubiquinone) 1 alpha subcomplex subunit 2 [K03946]
* 141506892: NADH dehydrogenase (ubiquinone) 1 alpha subcomplex subunit 3 [K03947]
* NDUFA3 (141509948): NADH dehydrogenase (ubiquinone) 1 alpha subcomplex subunit 3 [K03947]
* COXFA4 (141494315): NADH dehydrogenase (ubiquinone) 1 alpha subcomplex subunit 4 [K03948]
* COXFA4L2 (141515057): NADH dehydrogenase (ubiquinone) 1 alpha subcomplex subunit 4 [K03948]
* 141521325: NADH dehydrogenase (ubiquinone) 1 alpha subcomplex subunit 4 [K03948]
* NDUFA5 (141492999): NADH dehydrogenase (ubiquinone) 1 alpha subcomplex subunit 5 [K03949]
* 141511124: NADH dehydrogenase (ubiquinone) 1 alpha subcomplex subunit 5 [K03949]
* NDUFA6 (141515472): NADH dehydrogenase (ubiquinone) 1 alpha subcomplex subunit 6 [K03950]
* NDUFA7 (141501226): NADH dehydrogenase (ubiquinone) 1 alpha subcomplex subunit 7 [K03951]
* NDUFA8 (141505648): NADH dehydrogenase (ubiquinone) 1 alpha subcomplex subunit 8 [K03952]
* NDUFA9 (141493371): NADH dehydrogenase (ubiquinone) 1 alpha subcomplex subunit 9 [K03953]
* NDUFA10 (141489136): NADH dehydrogenase (ubiquinone) 1 alpha subcomplex subunit 10 [K03954]
* NDUFAB1 (141495477): NADH dehydrogenase (ubiquinone) 1 alpha/beta subcomplex 1, acyl-carrier protein [K03955]
* NDUFA11 (141500556): NADH dehydrogenase (ubiquinone) 1 alpha subcomplex subunit 11 [K03956]
* NDUFB2 (141492859): NADH dehydrogenase (ubiquinone) 1 beta subcomplex subunit 2 [K03958]
* NDUFB3 (141491081): NADH dehydrogenase (ubiquinone) 1 beta subcomplex subunit 3 [K03959]
* NDUFB4 (141507180): NADH dehydrogenase (ubiquinone) 1 beta subcomplex subunit 4 [K03960]
* NDUFB5 (141490753): NADH dehydrogenase (ubiquinone) 1 beta subcomplex subunit 5 [K03961]
* NDUFB7 (141500461): NADH dehydrogenase (ubiquinone) 1 beta subcomplex subunit 7 [K03963]
* NDUFB8 (141521392): NADH dehydrogenase (ubiquinone) 1 beta subcomplex subunit 8 [K03964]
* NDUFB9 (141498465): NADH dehydrogenase (ubiquinone) 1 beta subcomplex subunit 9 [K03965]
* NDUFB10 (141495641): NADH dehydrogenase (ubiquinone) 1 beta subcomplex subunit 10 [K03966]
* NDUFC2 (141508392): NADH dehydrogenase (ubiquinone) 1 subunit C2 [K03968]
* BDNF (141516521): brain-derived neurotrophic factor [K04355]
* CASP9 (141509111): caspase 9 [K04399; EC 3.4.22.62]
* MAP3K10 (141491782): mitogen-activated protein kinase kinase kinase 10 [K04418; EC 2.7.11.25]
* MAP3K5 (141488006): mitogen-activated protein kinase kinase kinase 5 [K04426; EC 2.7.11.25]
* MAP2K7 (141501256): mitogen-activated protein kinase kinase 7 [K04431; EC 2.7.12.2]
* MAPK9 (141505911): mitogen-activated protein kinase 8/9/10 (c-Jun N-terminal kinase) [K04440; EC 2.7.11.24]
* MAPK10 (141517534): mitogen-activated protein kinase 8/9/10 (c-Jun N-terminal kinase) [K04440; EC 2.7.11.24]
* MAPK8 (141521017): mitogen-activated protein kinase 8/9/10 (c-Jun N-terminal kinase) [K04440; EC 2.7.11.24]
* TP53 (141514581): tumor protein p53 [K04451]
* CREBBP (141495488): E1A/CREB-binding protein [K04498; EC 2.3.1.48]
* EP300 (141515443): E1A/CREB-binding protein [K04498; EC 2.3.1.48]
* HTT (141518140): huntingtin [K04533]
* STX1A (141490170): syntaxin 1A [K04560]
* SOD2 (141488139): superoxide dismutase, Fe-Mn family [K04564; EC 1.15.1.1]
* GRM5 (141508449): metabotropic glutamate receptor 5 [K04604]
* 141496428: guanine nucleotide-binding protein G(q) subunit alpha [K04634]
* IFT57 (141507085): intraflagellar transport protein 57 [K04638]
* CLTA (141502729): clathrin light chain A [K04644]
* CLTB (141505969): clathrin light chain B [K04645]
* CLTCL1 (141501976): clathrin heavy chain [K04646]
* CLTC (141513597): clathrin heavy chain [K04646]
* DCTN1 (141518219): dynactin 1 [K04648]
* SP1 (141514743): transcription factor Sp1 [K04684]
* CACNA1B (141505054): voltage-dependent calcium channel N type alpha-1B [K04849]
* ITPR1 (141496290): inositol 1,4,5-triphosphate receptor type 1 [K04958]
* KCNJ10 (141513364): potassium inwardly-rectifying channel subfamily J member 10 [K05003]
* GRIA1 (141506110): glutamate receptor 1 [K05197]
* GRIA2 (141517748): glutamate receptor 2 [K05198]
* GRIA3 (141498450): glutamate receptor 3 [K05199]
* GRIA4 (141508195): glutamate receptor 4 [K05200]
* GRIN1 (141505066): glutamate receptor ionotropic, NMDA 1 [K05208]
* GRIN2B (141493340): glutamate receptor ionotropic, NMDA 2B [K05210]
* SLC1A2 (141518459): solute carrier family 1 (glial high affinity glutamate transporter), member 2 [K05613]
* SLC1A3 (141502313): solute carrier family 1 (glial high affinity glutamate transporter), member 3 [K05614]
* PLCB4 (141504452): phosphatidylinositol phospholipase C, beta [K05858; EC 3.1.4.11]
* PLCB1 (141504455): phosphatidylinositol phospholipase C, beta [K05858; EC 3.1.4.11]
* PLCB3 (141518832): phosphatidylinositol phospholipase C, beta [K05858; EC 3.1.4.11]
* PLCB2 (141522028): phosphatidylinositol phospholipase C, beta [K05858; EC 3.1.4.11]
* VDAC1 (141506629): voltage-dependent anion channel protein 1 [K05862]
* 141514021: voltage-dependent anion channel protein 1 [K05862]
* 141495070: solute carrier family 25 (mitochondrial adenine nucleotide translocator), member 4/5/6/31 [K05863]
* 141495511: solute carrier family 25 (mitochondrial adenine nucleotide translocator), member 4/5/6/31 [K05863]
* SLC25A6 (141506683): solute carrier family 25 (mitochondrial adenine nucleotide translocator), member 4/5/6/31 [K05863]
* SLC25A31 (141517403): solute carrier family 25 (mitochondrial adenine nucleotide translocator), member 4/5/6/31 [K05863]
* SLC25A4 (141517631): solute carrier family 25 (mitochondrial adenine nucleotide translocator), member 4/5/6/31 [K05863]
* 141519086: solute carrier family 25 (mitochondrial adenine nucleotide translocator), member 4/5/6/31 [K05863]
* CREB1 (141491015): cyclic AMP-responsive element-binding protein 1 [K05870]
* HDAC2 (141487830): histone deacetylase 1/2 [K06067; EC 3.5.1.98]
* HDAC1 (141508787): histone deacetylase 1/2 [K06067; EC 3.5.1.98]
* PPARGC1A (141518045): alpha peroxisome proliferator-activated receptor gamma coactivator 1-alpha [K07202]
* MTOR (141509153): serine/threonine-protein kinase mTOR [K07203; EC 2.7.11.1]
* 141502031: tubulin alpha-3 chain isoform X1 [K07374]
* 141512980: tubulin alpha-1D chain-like [K07374]
* 141496801: tubulin beta [K07375]
* 141496815: tubulin beta [K07375]
* TUBB6 (141499852): tubulin beta [K07375]
* TUBB4A (141500517): tubulin beta [K07375]
* TUBB1 (141504948): tubulin beta [K07375]
* TUBB4B (141505079): tubulin beta [K07375]
* TUBB3 (141513293): tubulin beta [K07375]
* TUBB (141523523): tubulin beta [K07375]
* ULK2 (141488837): serine/threonine-protein kinase ULK2 [K08269; EC 2.7.11.1]
* ATG13 (141518500): autophagy-related protein 13 [K08331]
* PIK3R4 (141494515): phosphoinositide-3-kinase, regulatory subunit 4 [K08333; EC 2.7.11.1]
* BECN1 (141513715): beclin [K08334]
* PPARG (141496239): peroxisome proliferator-activated receptor gamma [K08530]
* ERN1 (141514036): serine/threonine-protein kinase/endoribonuclease IRE1 [K08852; EC 2.7.11.1, 3.1.26.-]
* CREB5 (141494410): cyclic AMP-responsive element-binding protein 5 [K09047]
* CREB3L2 (141492890): cyclic AMP-responsive element-binding protein 3 [K09048]
* CREB3 (141495172): cyclic AMP-responsive element-binding protein 3 [K09048]
* CREB3L3 (141500643): cyclic AMP-responsive element-binding protein 3 [K09048]
* CREB3L4 (141513520): cyclic AMP-responsive element-binding protein 3 [K09048]
* CREB3L1 (141518494): cyclic AMP-responsive element-binding protein 3 [K09048]
* REST (141517900): RE1-silencing transcription factor [K09222]
* PPIF (141520955): peptidyl-prolyl isomerase F (cyclophilin D) [K09565; EC 5.2.1.8]
* BBC3 (141509557): Bcl-2-binding component 3 [K10132]
* KIF5B (141492626): kinesin family member 5 (plus-end-directed kinesin ATPase) [K10396; EC 5.6.1.3]
* KIF5C (141507468): kinesin family member 5 (plus-end-directed kinesin ATPase) [K10396; EC 5.6.1.3]
* KIF5A (141515043): kinesin family member 5 (plus-end-directed kinesin ATPase) [K10396; EC 5.6.1.3]
* KLC1 (141506419): kinesin light chain [K10407]
* KLC3 (141509620): kinesin light chain [K10407]
* KLC2 (141518736): kinesin light chain [K10407]
* KLC4 (141523644): kinesin light chain [K10407]
* 141489202: dynein axonemal heavy chain [K10408]
* DNAH11 (141494356): dynein axonemal heavy chain [K10408]
* DNAH6 (141495145): dynein axonemal heavy chain [K10408]
* DNAH1 (141496064): dynein axonemal heavy chain [K10408]
* DNAH12 (141496381): dynein axonemal heavy chain [K10408]
* DNAH5 (141499108): dynein axonemal heavy chain [K10408]
* DNAH10 (141499569): dynein axonemal heavy chain [K10408]
* DNAH3 (141503110): dynein axonemal heavy chain [K10408]
* DNAH7 (141507609): dynein axonemal heavy chain [K10408]
* DNAH17 (141514319): dynein axonemal heavy chain [K10408]
* DNAH9 (141514358): dynein axonemal heavy chain [K10408]
* DNAH2 (141514585): dynein axonemal heavy chain [K10408]
* 141523566: dynein axonemal heavy chain [K10408]
* DNAI1 (141495357): dynein axonemal intermediate chain 1 [K10409]
* DNAL4 (141515412): dynein axonemal light chain 4 [K10412]
* DCTN2 (141515047): dynactin 2 [K10424]
* DCTN3 (141495355): dynactin 3 [K10425]
* DCTN4 (141506138): dynactin 4 [K10426]
* DCTN5 (141495198): dynactin 5 [K10427]
* DCTN6 (141517340): dynactin 6 [K10428]
* SEM1 (141494302): 26 proteasome complex subunit DSS1 [K10881]
* DNAI2 (141514130): dynein axonemal intermediate chain 2 [K11143]
* NDUFB11 (141507284): NADH dehydrogenase (ubiquinone) 1 beta subcomplex subunit 11 [K11351]
* NDUFA12 (141515209): NADH dehydrogenase (ubiquinone) 1 alpha subcomplex subunit 12 [K11352]
* NDUFA13 (141500767): NADH dehydrogenase (ubiquinone) 1 alpha subcomplex subunit 13 [K11353]
* SIN3A (141520853): paired amphipathic helix protein Sin3a [K11644]
* AP2A1 (141509860): AP-2 complex subunit alpha [K11824]
* AP2A2 (141518591): AP-2 complex subunit alpha [K11824]
* AP2B1 (141488660): AP-2 complex subunit beta-1 [K11825]
* AP2M1 (141489031): AP-2 complex subunit mu-1 [K11826]
* AP2S1 (141509566): AP-2 complex subunit sigma-1 [K11827]
* DLG4 (141514535): discs large protein 4 [K11828]
* RCOR1 (141506393): REST corepressor 1 [K11829]
* NRF1 (141492948): nuclear respiratory factor 1 [K11831]
* 141520936: voltage-dependent anion channel protein 2 [K15040]
* VDAC3 (141504200): voltage-dependent anion channel protein 3 [K15041]
* ACTR1B (141504777): centractin [K16575]
* ACTR1A (141521351): centractin [K16575]
* ACTR10 (141522444): actin-related protein 10 [K16576]
* RB1CC1 (141499767): RB1-inducible coiled-coil protein 1 [K17589]
* ATG14 (141522426): beclin 1-associated autophagy-related key regulator [K17889]
* ATG2B (141506337): autophagy-related protein 2 [K17906]
* ATG2A (141518809): autophagy-related protein 2 [K17906]
* WIPI2 (141502284): autophagy-related protein 18 [K17908]
* WIPI1 (141514169): autophagy-related protein 18 [K17908]
* ATG101 (141514790): autophagy-related protein 101 [K19730]
* NRBF2 (141520647): nuclear receptor-binding factor 2 [K21246]
* ULK1 (141501337): serine/threonine-protein kinase ULK1 [K21357; EC 2.7.11.1]

Name of this pathway: Huntington disease - Macrotis lagotis (bilby)
KEGG pathway mlao05016
Class: Human Diseases > Neurodegenerative disease
